Organism: Borrelia coriaceae ATCC 43381. Proteins placed by automatic annotation (unreviewed entries).

Sub-pathway: UMP from uridine
Step 1 of 1: uridine/cytidine kinase (EC 2.7.1.48). Genes: udk (BCO_0113400, W5SSI6)
  cytidine + ATP = CMP + ADP + H(+) [RHEA:24674]
  uridine + ATP = UMP + ADP + H(+) [RHEA:16825]

Pathway: UMP biosynthesis via salvage pathway (pyrimidine metabolism) in Borrelia coriaceae ATCC 43381.
